One subsystem of 9749 (GEMsforTrophicLevels), a genome-scale metabolic model of Delphinapterus leucas: 20 reactions and 15 genes.

1. Very-Long-Chain 3-Oxoacyl Coenzyme A Synthase, EC 2.3.1.199
   H+ + malonyl-CoA + palmitoyl-CoA -> 3-oxooctadecanoyl-CoA + CO2 + CoA  (cytosol)
   Genes: ELOVL4 or ELOVL2 or ELOVL5 or ELOVL7 or ELOVL3 or ELOVL6 or ELOVL1
   Evidence: PMID 16564093, 19505953, 17583696, 12032166, 11567032

2. HMR_2191, EC 1.1.1.330
   3-oxooctadecanoyl-CoA + H+ + NADPH -> 3-hydroxyoctadecanoyl-CoA + NADP+  (cytosol)
   Genes: HSD17B12
   Evidence: PMID 10479480, 12482854

3. Very-Long-Chain (3R)-3-Hydroxyacyl Coenzyme A Dehydratase, EC 4.2.1.134
   3-hydroxyoctadecanoyl-CoA -> (2E)-octadecenoyl-CoA + H2O  (cytosol)
   Genes: HACD1 or HACD3 or HACD2 or LOC111169824 or HACD4
   Evidence: PMID 16564093, 4379659

4. HMR_2194, EC 1.3.1.93
   (2E)-octadecenoyl-CoA + H+ + NADPH -> NADP+ + stearoyl-CoA  (cytosol)
   Genes: TECRL or TECR
   Evidence: PMID 12482854, 10479480

5. HMR_2201, EC 2.3.1.199
   H+ + malonyl-CoA + stearoyl-CoA -> 3-oxoeicosanoyl-CoA + CO2 + CoA  (cytosol)
   Genes: ELOVL4 or ELOVL2 or ELOVL5 or ELOVL7 or ELOVL3 or ELOVL6 or ELOVL1
   Evidence: PMID 10479480

6. HMR_2202, EC 1.1.1.330
   3-oxoeicosanoyl-CoA + H+ + NADPH -> 3-hydroxyeicosanoyl-CoA + NADP+  (cytosol)
   Genes: HSD17B12
   Evidence: PMID 10479480

7. HMR_2203, EC 4.2.1.134
   3-hydroxyeicosanoyl-CoA -> (2E)-eicosenoyl-CoA + H2O  (cytosol)
   Genes: HACD1 or HACD3 or HACD2 or LOC111169824 or HACD4
   Evidence: PMID 10479480

8. HMR_2204, EC 1.3.1.93
   (2E)-eicosenoyl-CoA + H+ + NADPH -> eicosanoyl-CoA + NADP+  (cytosol)
   Genes: TECRL or TECR
   Evidence: PMID 10479480

9. HMR_2205, EC 2.3.1.199
   eicosanoyl-CoA + H+ + malonyl-CoA -> 3-oxodocosanoyl-CoA + CO2 + CoA  (cytosol)
   Genes: ELOVL4 or ELOVL2 or ELOVL5 or ELOVL7 or ELOVL3 or ELOVL6 or ELOVL1
   Evidence: PMID 10479480, 19826053

10. HMR_2208, EC 1.1.1.330
   3-oxodocosanoyl-CoA + H+ + NADPH -> 3-hydroxydocosanoyl-CoA + NADP+  (cytosol)
   Genes: HSD17B12
   Evidence: PMID 10479480

11. HMR_2209, EC 4.2.1.134
   3-hydroxydocosanoyl-CoA -> (2E)-docosenoyl-CoA + H2O  (cytosol)
   Genes: HACD1 or HACD3 or HACD2 or LOC111169824 or HACD4
   Evidence: PMID 10479480

12. Very-Long-Chain Enoyl Coenzyme A Reductase, EC 1.3.1.93
   (2E)-docosenoyl-CoA + H+ + NADPH -> docosanoyl-CoA + NADP+  (cytosol)
   Genes: TECRL or TECR
   Evidence: PMID 10479480

13. Very-Long-Chain 3-Oxoacyl Coenzyme A Synthase, EC 2.3.1.199
   docosanoyl-CoA + H+ + malonyl-CoA -> 3-oxotetracosanoyl-CoA + CO2 + CoA  (cytosol)
   Genes: ELOVL4 or ELOVL2 or ELOVL5 or ELOVL7 or ELOVL3 or ELOVL6 or ELOVL1
   Evidence: PMID 10479480

14. HMR_2212, EC 1.1.1.330
   3-oxotetracosanoyl-CoA + H+ + NADPH -> 3-hydroxytetracosanoyl-CoA + NADP+  (cytosol)
   Genes: HSD17B12
   Evidence: PMID 10479480

15. HMR_2213, EC 4.2.1.134
   3-hydroxytetracosanoyl-CoA -> (2E)-tetracosenoyl-CoA + H2O  (cytosol)
   Genes: HACD1 or HACD3 or HACD2 or LOC111169824 or HACD4
   Evidence: PMID 10479480

16. HMR_2214, EC 1.3.1.93
   (2E)-tetracosenoyl-CoA + H+ + NADPH -> NADP+ + tetracosanoyl-CoA  (cytosol)
   Genes: TECRL or TECR
   Evidence: PMID 10479480

17. Very-Long-Chain 3-Oxoacyl Coenzyme A Synthase, EC 2.3.1.199
   H+ + malonyl-CoA + tetracosanoyl-CoA -> 3-oxohexacosanoyl-CoA + CO2 + CoA  (cytosol)
   Genes: ELOVL4 or ELOVL2 or ELOVL5 or ELOVL7 or ELOVL3 or ELOVL6 or ELOVL1
   Evidence: PMID 18728184, 16036915

18. Very-Long-Chain 3-Oxoacyl Coenzyme A Reductase, EC 1.1.1.330
   3-oxohexacosanoyl-CoA + H+ + NADPH -> 3-hydroxyhexacosanoyl-CoA + NADP+  (cytosol)
   Genes: HSD17B12

19. Very-Long-Chain (3R)-3-Hydroxyacyl Coenzyme A Dehydratase, EC 4.2.1.134
   3-hydroxyhexacosanoyl-CoA -> (2E)-hexacosenoyl-CoA + H2O  (cytosol)
   Genes: HACD1 or HACD3 or HACD2 or LOC111169824 or HACD4

20. Very-Long-Chain Enoyl Coenzyme A Reductase, EC 1.3.1.93
   (2E)-hexacosenoyl-CoA + H+ + NADPH -> hexacosanoyl-CoA + NADP+  (cytosol)
   Genes: TECRL or TECR

Genes: ELOVL4, ELOVL2, ELOVL5, ELOVL7, ELOVL3, ELOVL6, ELOVL1, HSD17B12, HACD1, HACD3, HACD2, LOC111169824, HACD4, TECRL, TECR

Subsystem: Fatty acid elongation (even-chain)